Hydrogen sulfide biosynthesis in Kosakonia cowanii JCM 10956 = DSM 18146

Class: Sulfur metabolism. Proteins placed by automatic annotation (unreviewed entries).

Sub-pathway: sulfite from sulfate
Step 1 of 3: sulfate adenylyltransferase (EC 2.7.7.4). Genes: cysN (BWI95_05550, A0A807LBC1), cysD (BWI95_05555, A0A807LF66)
  sulfate + ATP + H(+) = adenosine 5'-phosphosulfate + diphosphate [RHEA:18133]
Step 2 of 3: adenylyl-sulfate kinase (EC 2.7.1.25). Genes: cysC (BWI95_05545, A0A807LD67)
  adenosine 5'-phosphosulfate + ATP = 3'-phosphoadenylyl sulfate + ADP + H(+) [RHEA:24152]
Step 3 of 3: phosphoadenylyl-sulfate reductase (thioredoxin) (EC 1.8.4.8). Genes: cysH (BWI95_10245, A0A807LGA1)
  [thioredoxin]-disulfide + sulfite + adenosine 3',5'-bisphosphate + 2 H(+) = [thioredoxin]-dithiol + 3'-phosphoadenylyl sulfate [RHEA:11724]

Sub-pathway: hydrogen sulfide from sulfite (NADPH route)
Step 1 of 1: assimilatory sulfite reductase (NADPH) (EC 1.8.1.2). Genes: cysJ (BWI95_10235, A0A807LDQ0), cysI (BWI95_10240, A0A807LH77)
  hydrogen sulfide + 3 NADP(+) + 3 H2O = sulfite + 3 NADPH + 4 H(+) [RHEA:13801]
